Pentose and glucuronate interconversions in Photobacterium phosphoreum
Subsystem of Photobacterium_phosphoreum_A38_bc82__testmultiplegenomes.RAST.fbamodel (TheMEMOLab/SalmonMicrobialGenomeAtlas_SMGA), a genome-scale metabolic model of Photobacterium phosphoreum. It holds 4 reactions and 5 genes.
The model file names no subsystems; reactions are grouped by the subsystem or pathway that their identifiers have in BiGG, VMH, KEGG or MetaCyc, so a group may be only a fragment of its pathway.

reaction | equation | compartment | EC | gene rule | PMID
5-Dehydro-4-deoxy-D-glucuronate ketol-isomerase | 5-Dehydro-4-deoxy-D-glucuronate ⇌ 2,5-Diketo-3-deoxy-D-gluconate | cytosol_0 | 5.3.1.17 | Photobacterium_phosphoreum_A38_bc82__testmultiplegenomes.RAST.CDS.4799 | -
2-Dehydro-3-deoxy-D-gluconate:NAD+ 5-oxidoreductase | NAD + 2-keto-3-deoxygluconate ⇌ NADH + H+ + 2,5-Diketo-3-deoxy-D-gluconate | cytosol_0 | 1.1.1.125, 1.1.1.127 | Photobacterium_phosphoreum_A38_bc82__testmultiplegenomes.RAST.CDS.4798 | -
UTP:alpha-D-glucose-1-phosphate uridylyltransferase | UTP + Glucose-1-phosphate → PPi + UDP-glucose | cytosol_0 | 2.7.7.9 | Photobacterium_phosphoreum_A38_bc82__testmultiplegenomes.RAST.CDS.2766 | -
UDP glucose NAD plus 6 oxidoreductase | H2O + 2 NAD + UDP-glucose ⇌ 2 NADH + 3 H+ + UDPglucuronate | cytosol_0 | 1.1.1.22 | Photobacterium_phosphoreum_A38_bc82__testmultiplegenomes.RAST.CDS.3361 or Photobacterium_phosphoreum_A38_bc82__testmultiplegenomes.RAST.CDS.1587 | -

Genes: Photobacterium_phosphoreum_A38_bc82__testmultiplegenomes.RAST.CDS.3361, Photobacterium_phosphoreum_A38_bc82__testmultiplegenomes.RAST.CDS.1587, Photobacterium_phosphoreum_A38_bc82__testmultiplegenomes.RAST.CDS.4799, Photobacterium_phosphoreum_A38_bc82__testmultiplegenomes.RAST.CDS.2766, Photobacterium_phosphoreum_A38_bc82__testmultiplegenomes.RAST.CDS.4798